beta-Lactam resistance - Piscinibacter gummiphilus
KEGG pathway rgu01501
Organism: Piscinibacter gummiphilus (Prokaryotes > Bacteria > Betaproteobacteria > Piscinibacter)
Derived from the reference map by orthology, which does not show that the pathway is active here.
Class: Human Diseases > Drug resistance: antimicrobial

Interactions and regulation (reference wiring, genes placed by orthology):
- UDPMurNAc(oyl-L-Ala-D-gamma-Glu-L-Lys-D-Ala-D-Ala) inhibits A4W93_07525 [ampR].
- A4W93_13760 [penP] inhibits beta-Lactam antibiotics.
- beta-Lactam antibiotics inhibits A4W93_05720 [mrcA]/A4W93_14460 [mrcA]/A4W93_16890 [mrcA], A4W93_01110 [mrdA], A4W93_06180 [ftsI] and the complex of A4W93_00685 [acrB] group (A4W93_00685 [acrB], A4W93_00760 [acrB], A4W93_11935 [acrB], A4W93_16045 [acrB], A4W93_22690 [acrB], A4W93_24855 [acrB]) + A4W93_00690 [acrA] group (A4W93_00690 [acrA], A4W93_00765 [acrA], A4W93_11940 [acrA], A4W93_16050 [acrA], A4W93_22685 [acrA], A4W93_24850 [acrA]) + A4W93_11920 [tolC] group (A4W93_11920 [tolC], A4W93_20115 [tolC], A4W93_00680 [oprM], A4W93_01315 [oprM], A4W93_08360 [oprM], A4W93_10170 [oprM], A4W93_22630 [oprM], A4W93_22695 [oprM], A4W93_24860 [oprM]).
- beta-Lactam antibiotics indirectly activates A4W93_00875 [ampG].
- A4W93_00875 [ampG] indirectly activates A4W93_23305 [nagZ].
- A4W93_23305 [nagZ] indirectly inhibits A4W93_07525 [ampR].

Genes:
- A4W93_00875: MFS transporter [K08218]
- A4W93_23305: beta-N-acetylhexosaminidase [K01207; EC 3.2.1.52]
- A4W93_07525: LysR family transcriptional regulator [K17850]
- A4W93_07530: class
- A4W93_13760: hypothetical protein [K17836; EC 3.5.2.6]
- A4W93_00690: efflux transporter periplasmic adaptor subunit [K03585]
- A4W93_00765: efflux transporter periplasmic adaptor subunit [K03585]
- A4W93_11940: efflux transporter periplasmic adaptor subunit [K03585]
- A4W93_16050: efflux transporter periplasmic adaptor subunit [K03585]
- A4W93_22685: efflux transporter periplasmic adaptor subunit [K03585]
- A4W93_24850: hypothetical protein [K03585]
- A4W93_00685: multidrug efflux RND transporter permease subunit [K18138]
- A4W93_00760: RND transporter [K18138]
- A4W93_11935: nodulation protein NolG [K18138]
- A4W93_16045: multidrug transporter AcrB [K18138]
- A4W93_22690: aminoglycoside/multidrug transporter subunit AcrD [K18138]
- A4W93_24855: RND transporter [K18138]
- A4W93_00680: multidrug transporter [K18139]
- A4W93_01315: hypothetical protein [K18139]
- A4W93_08360: RND transporter [K18139]
- A4W93_10170: hypothetical protein [K18139]
- A4W93_22630: hypothetical protein [K18139]
- A4W93_22695: transporter [K18139]
- A4W93_24860: RND transporter [K18139]
- A4W93_11920: channel protein TolC [K12340]
- A4W93_20115: hypothetical protein [K12340]
- A4W93_05720: penicillin-binding protein [K05366; EC 2.4.99.28, 3.4.16.4]
- A4W93_14460: penicillin-binding protein [K05366; EC 2.4.99.28, 3.4.16.4]
- A4W93_16890: penicillin-binding protein [K05366; EC 2.4.99.28, 3.4.16.4]
- A4W93_01110: penicillin-binding protein 2 [K05515; EC 3.4.16.4]
- A4W93_06180: cell division protein [K03587; EC 3.4.16.4]
